A KEGG organism pathway
Organism: Pseudonocardia petroleophila (Prokaryotes > Bacteria > Actinomycetota > Pseudonocardia)
The steps and any description are KEGG's general ones. This genome's genes are matched to them by orthology.

Genes:
H6H00_06845: Ku protein [K10979]
H6H00_08145: DNA ligase [K01971; EC 6.5.1.1]
H6H00_23855: ATP-dependent DNA ligase [K01971; EC 6.5.1.1]
H6H00_24265: histidine kinase [K01971; EC 6.5.1.1]
H6H00_25740: ATP-dependent DNA ligase [K01971; EC 6.5.1.1]

The pathway described above: Non-homologous end-joining - Pseudonocardia petroleophila
KEGG pathway ppel03450
Class: Genetic Information Processing > Replication and repair
